Glycine cleavage in Thiosulfativibrio zosterae AkT22

Genome GCF_011398155.1 (Gammaproteobacteria); 2 of 5 orthologous groups present.

- GcvH, Glycine cleavage system protein H (lipoate-binding) (COG0509): THMIRH_RS01770 (WP_173290169.1, 129 aa)
- Lpd, Dihydrolipoyl dehydrogenase (COG1249; EC 1.8.1.4): THMIRH_RS04995 (WP_173291060.1, 585 aa), THMIRH_RS08905 (WP_173291756.1, 467 aa), THMIRH_RS10715 (WP_173292082.1, 456 aa)
  N(6)-[(R)-dihydrolipoyl]-L-lysyl-[protein] + NAD(+) = N(6)-[(R)-lipoyl]-L-lysyl-[protein] + NADH + H(+)
Not found in this genome: GcvP1 (COG0403), GcvP2 (COG1003), GcvT (COG0404)
